Glycerol degradation via glycerol kinase pathway in Terriglobus roseus DSM 18391

Class: Polyol metabolism. Proteins placed by automatic annotation (unreviewed entries).

Sub-pathway: sn-glycerol 3-phosphate from glycerol
Step 1 of 1: glycerol kinase (EC 2.7.1.30). Genes: glpK (Terro_0074, I3ZB07)
  glycerol + ATP = sn-glycerol 3-phosphate + ADP + H(+) [RHEA:21644]
